AGORA2 Gemmiger formicilis ERR1204047: Vitamin B6 metabolism
Organism: Gemmiger formicilis ERR1204047
8 reactions and 5 genes.
Reactions are grouped by the subsystem they have in other AGORA2 strains.

reaction | equation | compartment | EC | gene rule | PMID
E4PD: Erythrose 4-phosphate dehydrogenase | D-Erythrose 4-phosphate + H2O + NAD+ <-> 4-Phospho-D-erythronate + 2 H+ + NADH | cytoplasm | 1.2.1.72 | ERR1204047.contigs.RAST.CDS.237 | -
PLPS: Pyridoxine biosynthesis glutamine amidotransferase | Glyceraldehyde 3-phosphate + L-glutamine + D-ribulose 5-phosphate(2-) -> L-glutamate + 3 H2O + H+ + phosphate + Pyridoxal 5-phosphate | cytoplasm | 2.4.2.- | - | -
OHPBAT: O-Phospho-4-hydroxy-L-threonine:2-oxoglutarate aminotransferase | L-glutamate + 2-Oxo-3-hydroxy-4-phosphobutanoate <-> 2-Oxoglutarate + O-Phospho-4-hydroxy-L-threonine | cytoplasm | 2.6.1.52 | ERR1204047.contigs.RAST.CDS.2709 | -
4HTHRS: 4-Hydroxy-L-threonine synthase | H2O + O-Phospho-4-hydroxy-L-threonine -> 4-Hydroxy-L-threonine + phosphate | cytoplasm | 4.2.3.1 | ERR1204047.contigs.RAST.CDS.1818 | -
PHTHRDH: NAD-dependent threonine 4-phosphate dehydrogenase | NAD+ + O-Phospho-4-hydroxy-L-threonine <-> 2-Amino-3-oxo-4-phosphonooxybutyrate + H+ + NADH | cytoplasm | 1.1.1.262 | ERR1204047.contigs.RAST.CDS.2538 | -
PYDAMK: Pyridoxamine Kinase | ATP + Pyridoxamine -> ADP + H+ + Pyridoxamine 5-phosphate | cytoplasm | 2.7.1.35 | ERR1204047.contigs.RAST.CDS.2711 | -
PYDXK: Pyridoxal Kinase | ATP + Pyridoxal -> ADP + H+ + Pyridoxal 5-phosphate | cytoplasm | 2.7.1.35 | ERR1204047.contigs.RAST.CDS.2711 | -
PYDXNK: Pyridoxine Kinase | ATP + Pyridoxine -> ADP + H+ + Pyridoxine 5-phosphate | cytoplasm | 2.7.1.35 | ERR1204047.contigs.RAST.CDS.2711 | -

Genes: ERR1204047.contigs.RAST.CDS.1818, ERR1204047.contigs.RAST.CDS.237, ERR1204047.contigs.RAST.CDS.2709, ERR1204047.contigs.RAST.CDS.2538, ERR1204047.contigs.RAST.CDS.2711